Tricarboxylic acid cycle in Paragemmobacter kunshanensis

Class: Carbohydrate metabolism. Proteins placed by automatic annotation (unreviewed entries).

Sub-pathway: isocitrate from oxaloacetate
Step 1 of 2: citrate synthase (unknown stereospecificity) (EC 2.3.3.16); citrate (Si)-synthase (EC 2.3.3.1). Genes: gltA (G5V65_10560, A0A6M1TTG3)
  oxaloacetate + acetyl-CoA + H2O = citrate + CoA + H(+) [RHEA:16845]
Step 2 of 2: aconitate hydratase (EC 4.2.1.3); 2-methylisocitrate dehydratase (EC 4.2.1.99). Genes: acnA (G5V65_08390, A0A6M1U0H0)
  citrate = D-threo-isocitrate [RHEA:10336]
  (2S,3R)-3-hydroxybutane-1,2,3-tricarboxylate = 2-methyl-cis-aconitate + H2O [RHEA:17941]

Sub-pathway: succinate from succinyl-CoA (ligase route)
Step 1 of 1: succinate--CoA ligase (ADP-forming) (EC 6.2.1.5); succinate--CoA ligase (GDP-forming) (EC 6.2.1.4). Genes: sucD (G5V65_00680, A0A6M1TU14), sucD (G5V65_14990, A0A6M1U9Q9)
  succinate + ATP + CoA = succinyl-CoA + ADP + phosphate [RHEA:17661]
  GTP + succinate + CoA = succinyl-CoA + GDP + phosphate [RHEA:22120]
Step 1 of 1: succinate--CoA ligase (ADP-forming) (EC 6.2.1.5); succinate--CoA ligase (GDP-forming) (EC 6.2.1.4); malate--CoA ligase (EC 6.2.1.9). Genes: sucC (G5V65_14985, A0A6M1U0Q2), sucC (G5V65_00675, A0A6M1U6L9)
  succinate + ATP + CoA = succinyl-CoA + ADP + phosphate [RHEA:17661]
  GTP + succinate + CoA = succinyl-CoA + GDP + phosphate [RHEA:22120]
  (S)-malate + ATP + CoA = (S)-malyl-CoA + ADP + phosphate [RHEA:26193]

Sub-pathway: fumarate from succinate (eukaryal route)
Step 1 of 1: succinate dehydrogenase (EC 1.3.5.1). Genes: G5V65_14915 (A0A6M1TUY3), G5V65_14900 (A0A6M1U724)
  a quinone + succinate = fumarate + a quinol [RHEA:40523]

Sub-pathway: (S)-malate from fumarate
Step 1 of 1: fumarate hydratase (EC 4.2.1.2). Genes: fumC (G5V65_08645, A0A6M1U433)
  (S)-malate = fumarate + H2O [RHEA:12460]

Not placed at a step:
Other members. Genes: sdhD (G5V65_14920, A0A6M1TPS0)
